Organism: Davidia involucrata
Source: MapMan bin assignment (PLAZA 5.0)

Genes assigned to this bin (1):
- Dinv12283

MapMan bin: Secondary metabolism > phenolics > p-coumaroyl-CoA biosynthesis > cinnamate 4-hydroxylase (C4H)
Identifier: 9.2.1.2
Parent bin: Secondary metabolism > phenolics > p-coumaroyl-CoA biosynthesis
